# WNT3A
Organism: Homo sapiens
Modification: phosphorylation
Evidence: text mining, prediction, high-throughput screens or automatic expansion of pathway diagrams; not curated as such by hand; the effect may be indirect
Protein name: Protein Wnt-3a

Proteins and sites reported downstream:
1. CTNNB1: Ser33 [REACH; PMID 30968157]; Ser37 [REACH; PMID 22640743, 30968157]; Ser663 [REACH; PMID 22369945]; Ser675 [REACH; PMID 21108734, 24535659]
2. CTNND1: Ser268 [REACH, Sparser; PMID 24412065]; Ser269 [REACH, Sparser; PMID 24412065]
3. GSK3B: Ser9 [REACH, Sparser; PMID 16914735, 23273980]
4. LRP5: Ser1503 [Sparser; PMID 23638027]
5. LRP6: Thr1479 [Sparser; PMID 25336320]; Ser1490 [REACH, Sparser; PMID 16890161, 18772438, 23400998, 24265322, 25336320]; Thr1493 [REACH, Sparser; PMID 16890161]; Ser1579 [REACH; PMID 22491013]
6. PRKD1: Ser738 [BEL-Large-Corpus; PMID 15886323]